Organism: Bartonella rattimassiliensis 15908. Proteins placed by automatic annotation (unreviewed entries).

Sub-pathway: UDP from UMP (UMPK route)
Step 1 of 1: UMP kinase (EC 2.7.4.22). Genes: pyrH (MCY_00350, J0QNE1)
  UMP + ATP = UDP + ADP [RHEA:24400]

Sub-pathway: CTP from UDP
Step 2 of 2: CTP synthase (glutamine hydrolyzing) (EC 6.3.4.2). Genes: pyrG (MCY_00805, J0QKK4)
  UTP + L-glutamine + ATP + H2O = CTP + L-glutamate + ADP + phosphate + 2 H(+) [RHEA:26426]
  UTP + NH4(+) + ATP = CTP + ADP + phosphate + 2 H(+) [RHEA:16597]
  L-glutamine + H2O = L-glutamate + NH4(+) [RHEA:15889]

Pathway: CTP biosynthesis via de novo pathway (pyrimidine metabolism) in Bartonella rattimassiliensis 15908.
